One subsystem of EMBL GEMs Dehalobacter restrictus DSM 9455 PER K23 DSM 9455, a genome-scale metabolic model of Dehalobacter restrictus DSM 9455 PER K23 DSM 9455: 6 reactions and 11 genes.
The model file names no subsystems; reactions are grouped by the subsystem or pathway that their identifiers have in BiGG, VMH, KEGG or MetaCyc, so a group may be only a fragment of its pathway.

1. Alanine racemase, EC 5.1.1.1
   L-Alanine ⇌ D-Alanine  (cytosol)
   Genes: WP_019225009.1 or WP_025206068.1

2. L-alanine transaminase, EC 2.6.1.2
   2-Oxoglutarate + L-Alanine ⇌ L-Glutamate + Pyruvate  (cytosol)
   Genes: WP_019226283.1 or WP_019226493.1 or WP_019226686.1

3. Aspartate transaminase, EC 2.6.1.1
   2-Oxoglutarate + L-Aspartate ⇌ L-Glutamate + Oxaloacetate  (cytosol)
   Genes: WP_019224639.1 or WP_019225016.1 or WP_019225235.1 or WP_019226686.1 or WP_019226781.1

4. E L-alanine-alpha-keto acid aminotransferase, EC 2.6.1.12
   L-Alanine + Oxaloacetate ⇌ L-Aspartate + Pyruvate  (cytosol)
   Genes: WP_019225016.1

5. Asparagine synthase (glutamine-hydrolysing), EC 6.3.5.4
   L-Aspartate + ATP + L-Glutamine + H2O → AMP + L-Asparagine + L-Glutamate + H+ + Diphosphate  (cytosol)
   Genes: WP_025205556.1

6. L-aspartate oxidase, EC 1.4.3.2
   L-Aspartate + H2O + O2 → Hydrogen peroxide + Ammonium + Oxaloacetate  (cytosol)
   Genes: WP_019224805.1

Subsystem: Alanine and Aspartate Metabolism